One subsystem of EMBL GEMs Arabia massiliensis Marseille P3078, a genome-scale metabolic model of Arabia massiliensis Marseille P3078: 5 reactions and 3 genes.
The model file names no subsystems; reactions are grouped by the subsystem or pathway that their identifiers have in BiGG, VMH, KEGG or MetaCyc, so a group may be only a fragment of its pathway.

1. Hydroxymethylpyrimidine kinase (CTP)
   4-Amino-5-hydroxymethyl-2-methylpyrimidine + CTP => 4-Amino-2-methyl-5-phosphomethylpyrimidine + CDP + H+  (cytosol)
   Genes: WP_080796970.1

2. Hydroxymethylpyrimidine kinase (UTP)
   4-Amino-5-hydroxymethyl-2-methylpyrimidine + UTP => 4-Amino-2-methyl-5-phosphomethylpyrimidine + H+ + UDP  (cytosol)
   Genes: WP_080796970.1

3. Hydroxymethylpyrimidine kinase (GTP)
   4-Amino-5-hydroxymethyl-2-methylpyrimidine + GTP => 4-Amino-2-methyl-5-phosphomethylpyrimidine + GDP + H+  (cytosol)
   Genes: WP_080796970.1

4. 2C-methyl-D-erythritol 2,4 cyclodiphosphate dehydratase
   2-C-methyl-D-erythritol 2,4-cyclodiphosphate + H+ + Ferredoxin (reduced form 4:2) => 1-hydroxy-2-methyl-2-(E)-butenyl 4-diphosphate + H2O + Ferredoxin (oxidized form 4:2)  (cytosol)
   Genes: WP_080799245.1

5. Phosphopantothenate-cysteine ligase, EC 6.3.2.5
   D-4'-Phosphopantothenate + CTP + L-Cysteine => N-((R)-4-Phosphopantothenoyl)-L-cysteine + CDP + H+ + Phosphate  (cytosol)
   Genes: WP_080797398.1

Genes: WP_080796970.1, WP_080799245.1, WP_080797398.1

Subsystem: Vitamins and Cofactor Biosynthesis